Organism: Hyaloscypha hepaticicola. Proteins placed by automatic annotation (unreviewed entries).

Member: acyl-CoA oxidase (EC 1.3.3.6). Genes: NA56DRAFT_687230 (A0A2J6QBL6)
  a 2,3-saturated acyl-CoA + O2 = a (2E)-enoyl-CoA + H2O2 [RHEA:38959]

Pathway: peroxisomal fatty acid beta-oxidation (lipid metabolism) in Hyaloscypha hepaticicola.
